EMBL GEMs Thermus filiformis ATCC 43280: Central Metabolism
Organism: Thermus filiformis ATCC 43280
5 reactions and 7 genes.
The model file names no subsystems; reactions are grouped by the subsystem or pathway that their identifiers have in BiGG, VMH, KEGG or MetaCyc, so a group may be only a fragment of its pathway.

1. Glycerol-3-phosphate dehydrogenase (FAD) (G3PD), EC 1.1.99.5
   Flavin adenine dinucleotide oxidized + Glycerol 3-phosphate -> Dihydroxyacetone phosphate + Flavin adenine dinucleotide reduced  (cytosol)
   Genes: WP_045245910.1

2. Isobutyryl-CoA mutase (IBTMr), EC 5.4.99.13
   Butanoyl-CoA <-> Isobutyryl-CoA  (cytosol)
   Genes: WP_038060282.1 and WP_038061915.1

3. Pyruvate synthase (POR)
   Coenzyme A + Pyruvate + Ferredoxin (oxidized form 4:2) -> Acetyl-CoA + CO2 + H+ + Ferredoxin (reduced form 4:2)  (cytosol)
   Genes: WP_038066909.1

4. Pyruvate,phosphate dikinase. (PPDK), EC 2.7.9.1
   ATP + Phosphate + Pyruvate -> AMP + H+ + Phosphoenolpyruvate + Diphosphate  (cytosol)
   Genes: WP_038061366.1

5. Ribulose-bisphosphate carboxylase (RBPC), EC 4.1.1.39
   CO2 + H2O + D-Ribulose 1,5-bisphosphate -> 2 3-Phospho-D-glycerate + 2 H+  (cytosol)
   Genes: WP_038063248.1 and WP_038063251.1

Genes: WP_045245910.1, WP_038060282.1, WP_038061915.1, WP_038066909.1, WP_038061366.1, WP_038063248.1, WP_038063251.1